A KEGG organism pathway
Organism: Croceibacter atlanticus (Prokaryotes > Bacteria > Bacteroidota > Croceibacter)
Genes are placed on KEGG's reference pathway by orthology. The organism may not use every step.

## Reactions
* Sulfate <=> Adenylyl sulfate. ATP + Sulfate <=> Diphosphate + Adenylyl sulfate (R00529, EC 2.7.7.4). Catalysed by sulfate adenylyltransferase subunit 1: CA2559_06015; sulfate adenylyltransferase subunit 2: CA2559_06010.
* 3'-Phosphoadenylyl sulfate => Sulfite. Thioredoxin + 3'-Phosphoadenylyl sulfate <=> Thioredoxin disulfide + Sulfite + Adenosine 3',5'-bisphosphate (R02021, EC 1.8.4.8). Catalysed by phosphoadenosine phosphosulfate reductase: CA2559_06005.
* Thiosulfate => Sulfate. Thiosulfate + 5 H2O + 8 Ferricytochrome c <=> 2 Sulfate + 8 Ferrocytochrome c + 10 H+ (R10151). Catalysed by S-sulfosulfanyl-L-cysteine sulfohydrolase: CA2559_11803.
* 3'-Phosphoadenylyl sulfate => Adenylyl sulfate. 3'-Phosphoadenylyl sulfate + H2O <=> Adenylyl sulfate + Orthophosphate (R00508, EC 3.1.3.7). Catalysed by 3'(2'), 5'-bisphosphate nucleotidase: CA2559_13123; bifunctional oligoribonuclease and PAP phosphatase NrnA: CA2559_10698.

The pathway described above: Sulfur metabolism - Croceibacter atlanticus
KEGG pathway cat00920
Class: Metabolism > Energy metabolism

Sulfur is an essential element for life and the metabolism of organic sulfur compounds plays an important role in the global sulfur cycle. Sulfur occurs in various oxidation states ranging from +6 in sulfate to -2 in sulfide (H2S). Sulfate reduction can occur in both an energy consuming assimilatory pathway and an energy producing dissimilatory pathway. The assimilatory pathway, which is found in a wide range of organisms, produces reduced sulfur compounds for the biosynthesis of S-containing amino acids and does not lead to direct excretion of sulfide. In the dissimilatory pathway, which is restricted to obligatory anaerobic bacterial and archaeal lineages, sulfate (or sulfur) is the terminal electron acceptor of the respiratory chain producing large quantities of inorganic sulfide. Both pathways start from the activation of sulfate by reaction with ATP to form adenylyl sulfate (APS). In the assimilatory pathway APS is converted to 3'-phosphoadenylyl sulfate (PAPS) and then reduced to sulfite, and sulfite is further reduced to sulfide by the assimilatory sulfite reductase. In the dissimilatory pathway APS is directly reduced to sulfite, and sulfite is further reduced to sulfide by the dissimilatory sulfite reductase. The capacity for oxidation of sulfur is quite widespread among bacteria and archaea, comprising phototrophs and chemolithoautotrophs. The SOX (sulfur-oxidation) system is a well-known sulfur oxidation pathway and is found in both photosynthetic and non-photosynthetic sulfur-oxidizing bacteria. Green sulfur bacteria and purple sulfur bacteria carry out anoxygenic photosynthesis with reduced sulfur compounds such as sulfide and elemental sulfur, as well as thiosulfate (in some species with the SOX system), as the electron donor for photoautotrophic growth. In some chemolithoautotrophic sulfur oxidizers (such as Thiobacillus denitrificans), it has been suggested that dissimilatory sulfur reduction enzymes operate in the reverse direction, forming a sulfur oxidation pathway from sulfite to APS and then to sulfate.
